Organism: Sphingobacterium paramultivorum. Proteins placed by automatic annotation (unreviewed entries).

Sub-pathway: protein N(6)-(lipoyl)lysine from lipoate
Step 1 of 2: lipoate--protein ligase (EC 6.3.1.20). Genes: HS960_12530 (A0A7G5E357)
  L-lysyl-[lipoyl-carrier protein] + (R)-lipoate + ATP = N(6)-[(R)-lipoyl]-L-lysyl-[lipoyl-carrier protein] + AMP + diphosphate + H(+) [RHEA:49288]

Pathway: protein lipoylation via exogenous pathway (protein modification) in Sphingobacterium paramultivorum.
